Pathway: Fatty acid degradation - Alternaria dauci
KEGG pathway adac00071
Organism: Alternaria dauci (Eukaryotes > Fungi > Ascomycetes > Dothideomycetes)
Projected from a reference pathway through KEGG orthologs, so not all of it need apply to this organism.
Class: Metabolism > Lipid metabolism

## beta-Oxidation (module M00087, partly present)
1. Palmitoyl-CoA => trans-Hexadec-2-enoyl-CoA. Palmitoyl-CoA + FAD <=> trans-Hexadec-2-enoyl-CoA + FADH2 (R01279, EC 1.3.3.6, 1.3.8.7). Catalysed by acyl-CoA oxidase: ACET3X_001546 (96081868), ACET3X_003722 (96084044), ACET3X_004128 (96084450); acyl-CoA dehydrogenase: ACET3X_002233 (96082555), ACET3X_008741 (96089063).
2. trans-Hexadec-2-enoyl-CoA <=> (S)-3-Hydroxyhexadecanoyl-CoA. (S)-3-Hydroxyhexadecanoyl-CoA <=> trans-Hexadec-2-enoyl-CoA + H2O (R04738, EC 4.2.1.17). Catalysed by enoyl-CoA hydratase: ACET3X_000060 (96080382).
3. (S)-3-Hydroxyhexadecanoyl-CoA <=> 3-Oxopalmitoyl-CoA. Reaction R04737. No gene is listed for this step.
4. 3-Oxopalmitoyl-CoA <=> Tetradecanoyl-CoA + Acetyl-CoA. Tetradecanoyl-CoA + Acetyl-CoA <=> CoA + 3-Oxopalmitoyl-CoA (R03991, EC 2.3.1.16). Catalysed by acetyl-CoA acyltransferase 1: ACET3X_000037 (96080359), ACET3X_001739 (96082061), ACET3X_006186 (96086508), ACET3X_007036 (96087358).
5. Tetradecanoyl-CoA => trans-Tetradec-2-enoyl-CoA. Tetradecanoyl-CoA + FAD <=> trans-Tetradec-2-enoyl-CoA + FADH2 (R03990, EC 1.3.3.6, 1.3.8.7). Catalysed by acyl-CoA oxidase: ACET3X_001546, ACET3X_003722, ACET3X_004128; acyl-CoA dehydrogenase: ACET3X_002233, ACET3X_008741.
6. trans-Tetradec-2-enoyl-CoA <=> (S)-3-Hydroxytetradecanoyl-CoA. (S)-3-Hydroxytetradecanoyl-CoA <=> trans-Tetradec-2-enoyl-CoA + H2O (R04740, EC 4.2.1.17). Catalysed by enoyl-CoA hydratase: ACET3X_000060.
7. (S)-3-Hydroxytetradecanoyl-CoA <=> 3-Oxotetradecanoyl-CoA. Reaction R04739. No gene is listed for this step.
8. 3-Oxotetradecanoyl-CoA <=> Lauroyl-CoA + Acetyl-CoA. Lauroyl-CoA + Acetyl-CoA <=> CoA + 3-Oxotetradecanoyl-CoA (R03858, EC 2.3.1.16). Catalysed by acetyl-CoA acyltransferase 1: ACET3X_000037, ACET3X_001739, ACET3X_006186, ACET3X_007036.
9. Lauroyl-CoA => 2-trans-Dodecenoyl-CoA. Lauroyl-CoA + FAD <=> 2-trans-Dodecenoyl-CoA + FADH2 (R03857, EC 1.3.3.6, 1.3.8.7). Catalysed by acyl-CoA oxidase: ACET3X_001546, ACET3X_003722, ACET3X_004128; acyl-CoA dehydrogenase: ACET3X_002233, ACET3X_008741.
10. 2-trans-Dodecenoyl-CoA <=> (S)-3-Hydroxydodecanoyl-CoA. (S)-3-Hydroxydodecanoyl-CoA <=> 2-trans-Dodecenoyl-CoA + H2O (R04170, EC 4.2.1.17). Catalysed by enoyl-CoA hydratase: ACET3X_000060.
11. (S)-3-Hydroxydodecanoyl-CoA <=> 3-Oxododecanoyl-CoA. Reaction R04741. No gene is listed for this step.
12. 3-Oxododecanoyl-CoA <=> Decanoyl-CoA + Acetyl-CoA. Decanoyl-CoA + Acetyl-CoA <=> CoA + 3-Oxododecanoyl-CoA (R04742, EC 2.3.1.16). Catalysed by acetyl-CoA acyltransferase 1: ACET3X_000037, ACET3X_001739, ACET3X_006186, ACET3X_007036.
13. Decanoyl-CoA => trans-Dec-2-enoyl-CoA. Decanoyl-CoA + FAD <=> trans-Dec-2-enoyl-CoA + FADH2 (R04754, EC 1.3.3.6, 1.3.8.7). Catalysed by acyl-CoA oxidase: ACET3X_001546, ACET3X_003722, ACET3X_004128; acyl-CoA dehydrogenase: ACET3X_002233, ACET3X_008741.
14. trans-Dec-2-enoyl-CoA <=> (S)-Hydroxydecanoyl-CoA. (S)-Hydroxydecanoyl-CoA <=> trans-Dec-2-enoyl-CoA + H2O (R04744, EC 4.2.1.17). Catalysed by enoyl-CoA hydratase: ACET3X_000060.
15. (S)-Hydroxydecanoyl-CoA <=> 3-Oxodecanoyl-CoA. Reaction R04743. No gene is listed for this step.
16. 3-Oxodecanoyl-CoA <=> Octanoyl-CoA + Acetyl-CoA. Octanoyl-CoA + Acetyl-CoA <=> CoA + 3-Oxodecanoyl-CoA (R03778, EC 2.3.1.16). Catalysed by acetyl-CoA acyltransferase 1: ACET3X_000037, ACET3X_001739, ACET3X_006186, ACET3X_007036.
17. Octanoyl-CoA => trans-Oct-2-enoyl-CoA. Octanoyl-CoA + FAD <=> trans-Oct-2-enoyl-CoA + FADH2 (R03777, EC 1.3.3.6, 1.3.8.7). Catalysed by acyl-CoA oxidase: ACET3X_001546, ACET3X_003722, ACET3X_004128; acyl-CoA dehydrogenase: ACET3X_002233, ACET3X_008741.
18. trans-Oct-2-enoyl-CoA <=> (S)-3-Hydroxyoctanoyl-CoA. (S)-3-Hydroxyoctanoyl-CoA <=> trans-Oct-2-enoyl-CoA + H2O (R04746, EC 4.2.1.17). Catalysed by enoyl-CoA hydratase: ACET3X_000060.
19. (S)-3-Hydroxyoctanoyl-CoA <=> 3-Oxooctanoyl-CoA. Reaction R04745. No gene is listed for this step.
20. 3-Oxooctanoyl-CoA <=> Hexanoyl-CoA + Acetyl-CoA. Hexanoyl-CoA + Acetyl-CoA <=> CoA + 3-Oxooctanoyl-CoA (R04747, EC 2.3.1.16). Catalysed by acetyl-CoA acyltransferase 1: ACET3X_000037, ACET3X_001739, ACET3X_006186, ACET3X_007036.
21. Hexanoyl-CoA => trans-Hex-2-enoyl-CoA. Hexanoyl-CoA + FAD <=> trans-Hex-2-enoyl-CoA + FADH2 (R04751, EC 1.3.3.6, 1.3.8.5, 1.3.8.7). Catalysed by acyl-CoA oxidase: ACET3X_001546, ACET3X_003722, ACET3X_004128; acyl-CoA dehydrogenase: ACET3X_002233, ACET3X_008741; short-chain 2-methylacyl-CoA dehydrogenase: ACET3X_006994 (96087316).
22. trans-Hex-2-enoyl-CoA <=> (S)-Hydroxyhexanoyl-CoA. (S)-Hydroxyhexanoyl-CoA <=> trans-Hex-2-enoyl-CoA + H2O (R04749, EC 4.2.1.17). Catalysed by enoyl-CoA hydratase: ACET3X_000060.
23. (S)-Hydroxyhexanoyl-CoA <=> 3-Oxohexanoyl-CoA. Reaction R04748. No gene is listed for this step.
24. 3-Oxohexanoyl-CoA <=> Butanoyl-CoA + Acetyl-CoA. Acetyl-CoA + Butanoyl-CoA <=> CoA + 3-Oxohexanoyl-CoA (R01177, EC 2.3.1.16, 2.3.1.9). Catalysed by acetyl-CoA C-acetyltransferase: ACET3X_001952 (96082274), ACET3X_006619 (96086941); acetyl-CoA acyltransferase 1: ACET3X_000037, ACET3X_001739, ACET3X_006186, ACET3X_007036.
25. Butanoyl-CoA => Crotonoyl-CoA. Butanoyl-CoA + FAD <=> FADH2 + Crotonoyl-CoA (R01175, EC 1.3.3.6, 1.3.8.7). Catalysed by acyl-CoA oxidase: ACET3X_001546, ACET3X_003722, ACET3X_004128; acyl-CoA dehydrogenase: ACET3X_002233, ACET3X_008741; short-chain 2-methylacyl-CoA dehydrogenase: ACET3X_006994.
26. Crotonoyl-CoA <=> (S)-3-Hydroxybutanoyl-CoA. (S)-3-Hydroxybutanoyl-CoA <=> Crotonoyl-CoA + H2O (R03026, EC 4.2.1.17). Catalysed by enoyl-CoA hydratase: ACET3X_000060.
27. (S)-3-Hydroxybutanoyl-CoA <=> Acetoacetyl-CoA. Reaction R01975. No gene is listed for this step.
28. Acetoacetyl-CoA <=> Acetyl-CoA. 2 Acetyl-CoA <=> CoA + Acetoacetyl-CoA (R00238, EC 2.3.1.16, 2.3.1.9). Catalysed by acetyl-CoA C-acetyltransferase: ACET3X_001952, ACET3X_006619; acetyl-CoA acyltransferase 1: ACET3X_000037, ACET3X_001739, ACET3X_006186, ACET3X_007036.

## Further reactions
- Hexadecanoic acid <=> Palmitoyl-CoA. ATP + Hexadecanoic acid + CoA <=> AMP + Palmitoyl-CoA + Diphosphate (R01280, EC 6.2.1.3). Catalysed by long-chain-fatty-acid---CoA ligase: ACET3X_000848 (96081170), ACET3X_006005 (96086327).
- Glutaryl-CoA => Crotonoyl-CoA. Glutaryl-CoA + FAD <=> FADH2 + Crotonoyl-CoA + CO2 (R02487, EC 1.3.8.6). Catalysed by glutaryl-CoA dehydrogenase: ACET3X_007579 (96087901).
- Primary alcohol <=> Aldehyde. Primary alcohol + NAD+ <=> Aldehyde + NADH + H+ (R00623, EC 1.1.1.1). Catalysed by S-(hydroxymethyl)glutathione dehydrogenase / alcohol dehydrogenase: ACET3X_002151 (96082473); alcohol dehydrogenase, propanol-preferring: ACET3X_002761 (96083083), ACET3X_002898 (96083220), ACET3X_005249 (96085571), ACET3X_006428 (96086750), ACET3X_009293 (96089615).
- Aldehyde <=> Fatty acid. Aldehyde + NAD+ + H2O <=> Fatty acid + NADH + H+ (R00631, EC 1.2.1.3). Catalysed by aldehyde dehydrogenase (NAD+): ACET3X_002223 (96082545), ACET3X_003665 (96083987), ACET3X_005047 (96085369), ACET3X_008377 (96088699), ACET3X_008817 (96089139), ACET3X_009888 (96090210).
- Fatty acid => alpha-Hydroxy fatty acid. [Reduced NADPH---hemoprotein reductase] + Fatty acid + Oxygen <=> alpha-Hydroxy fatty acid + [Oxidized NADPH---hemoprotein reductase] + H2O (R04121, EC 1.14.14.1). Catalysed by cytochrome P450 / NADPH-cytochrome P450 reductase: ACET3X_002984 (96083306), ACET3X_009505 (96089827).

## Modules complete in this genome
- beta-Oxidation, acyl-CoA synthesis (M00086)
